(R)-pantothenate biosynthesis in Arthrobacter pityocampae

Class: Cofactor biosynthesis. Proteins placed by automatic annotation (unreviewed entries).

Sub-pathway: (R)-pantoate from 3-methyl-2-oxobutanoate
Step 1 of 2: 3-methyl-2-oxobutanoate hydroxymethyltransferase (EC 2.1.2.11). Genes: panB (C4K88_06085, A0A2S5J098)
  (6R)-5,10-methylene-5,6,7,8-tetrahydrofolate + 3-methyl-2-oxobutanoate + H2O = 2-dehydropantoate + (6S)-5,6,7,8-tetrahydrofolate [RHEA:11824]

Sub-pathway: beta-alanine from L-aspartate
Step 1 of 1: aspartate 1-decarboxylase (EC 4.1.1.11). Genes: panD (C4K88_11105, A0A2S5IXL4)
  L-aspartate + H(+) = beta-alanine + CO2 [RHEA:19497]

Sub-pathway: (R)-pantothenate from (R)-pantoate and beta-alanine
Step 1 of 1: pantoate--beta-alanine ligase (AMP-forming) (EC 6.3.2.1). Genes: panC (C4K88_12025, A0A2S5IVA5)
  (R)-pantoate + beta-alanine + ATP = (R)-pantothenate + AMP + diphosphate + H(+) [RHEA:10912]
